# Virion - Hepatitis viruses - Dryobates pubescens (Downy woodpecker)
KEGG pathway dpub03272
Organism: Dryobates pubescens (Downy woodpecker) (Eukaryotes > Animals > Birds > other Telluraves)
Projected from a reference pathway through KEGG orthologs, so not all of it need apply to this organism.
Class: Genetic Information Processing > Information processing in viruses

Genes
- EGFR (104298303): epidermal growth factor receptor [K04361; EC 2.7.10.1]
- SCARB1 (104308462): scavenger receptor class B member 1 [K13885]
- CD81 (104299784): CD81 antigen [K06508]
- 104296536: claudin-22-like [K06087]
- 104296537: claudin-22-like [K06087]
- CLDN18 (104296829): claudin-18 isoform X1 [K06087]
- CLDN23 (104298140): claudin-23 [K06087]
- 104300231: claudin-4-like [K06087]
- CLDN3 (104300232): claudin-3-like [K06087]
- 104300249: claudin-3-like [K06087]
- CLDN16 (104300713): claudin-16 [K06087]
- CLDN1 (104300714): claudin-1 [K06087]
- CLDN10 (104301147): claudin-10 [K06087]
- CLDN11 (104301946): claudin-11 [K06087]
- CLDN34 (104303221): claudin-4 [K06087]
- CLDN12 (104304059): claudin-12 [K06087]
- CLDN14 (104304934): claudin-14 [K06087]
- 104305523: claudin-16-like [K06087]
- CLDN19 (104305534): claudin-19 [K06087]
- CLDN20 (104306237): claudin-20 [K06087]
- CLDN2 (104306348): claudin-2 [K06087]
- 104306420: claudin-8-like [K06087]
- 104306441: claudin-8-like [K06087]
- CLDN25 (104307263): putative claudin-25 [K06087]
- 104309974: claudin-15-like [K06087]
- OCLN (104308330): occludin [K06088]
- CD9 (104306299): CD9 antigen [K06460]
- LAMP1 (104298651): lysosome-associated membrane glycoprotein 1 [K06528]
- LAMP2 (104301192): lysosome-associated membrane glycoprotein 2 [K06528]
- DPP4 (104300876): LOW QUALITY PROTEIN: dipeptidyl peptidase 4 [K01278; EC 3.4.14.5]
- PDCD6IP (104298881): programmed cell death 6-interacting protein [K12200]
- IST1 (104307844): IST1 homolog isoform X1 [K19476]
- CHMP1B (104297018): charged multivesicular body protein 1b [K12197]
- CHMP1A (104303771): charged multivesicular body protein 1a [K12197]
- CHMP4B (104302706): charged multivesicular body protein 4b [K12194]
- CHMP7 (104297801): charged multivesicular body protein 7 [K15053]
- VPS4A (104303762): vacuolar protein sorting-associated protein 4A [K12196]
- VPS4B (104304235): vacuolar protein sorting-associated protein 4B [K12196]
- EPCAM (104305243): epithelial cell adhesion molecule [K06737]
- TSG101 (104299775): tumor susceptibility gene 101 protein [K12183]
